One subsystem of EMBL GEMs Photobacterium galatheae S2753, a genome-scale metabolic model of Photobacterium galatheae S2753: 14 reactions and 25 genes.
The model file names no subsystems; reactions are grouped by the subsystem or pathway that their identifiers have in BiGG, VMH, KEGG or MetaCyc, so a group may be only a fragment of its pathway.

1. Alanyl aminopeptidase (cys-gly), EC 3.4.13.18
   Cys-Gly + H2O => L-Cysteine + Glycine  (cytosol)
   Genes: WP_036748339.1 or WP_036751527.1 or WP_036751540.1 or WP_036752654.1 or WP_036755056.1

2. Cysteine synthase  Thiosulfate, EC 2.5.1.47, 2.5.1.49, 4.2.99.8
   O-Acetyl-L-serine + Reduced thioredoxin + Thiosulfate <=> Acetate + L-Cysteine + H+ + Sulfite + Oxidized thioredoxin  (cytosol)
   Genes: WP_036755728.1

3. Cysteine Desulfhydrase, EC 4.4.1.8
   L-Cysteine + H2O => Hydrogen sulfide + Ammonium + Pyruvate  (cytosol)
   Genes: WP_081819503.1

4. Cysteine synthase, EC 2.5.1.65
   O-Acetyl-L-serine + Hydrogen sulfide => Acetate + L-Cysteine + H+  (cytosol)
   Genes: WP_036747720.1 or WP_036748395.1 or WP_036748619.1 or WP_036755728.1

5. Cysteine desulfurase
   L-Cysteine => L-Alanine + Sulfur  (cytosol)
   Genes: WP_036751527.1

6. Cysteine synthase, EC 2.5.1.47, 2.5.1.65
   O-Acetyl-L-serine + Hydrogen sulfide => Acetate + L-Cysteine  (cytosol)
   Genes: WP_036755728.1

7. Sulfite reductase  NADPH2, EC 1.8.1.2
   5 H+ + 3 NADPH + Sulfite => 3 H2O + Hydrogen sulfide + 3 NADP+  (cytosol)
   Genes: WP_036751208.1 or (WP_036755578.1 and WP_036755581.1)

8. Sulfate adenyltransferase, EC 2.7.7.4
   ATP + GTP + H2O + Sulfate => Adenosine 5'-phosphosulfate + GDP + Phosphate + Diphosphate  (cytosol)
   Genes: WP_036757537.1 or (WP_036755605.1 and WP_036755609.1)

9. Adenylyl-sulfate kinase, EC 2.7.1.25
   Adenosine 5'-phosphosulfate + ATP => ADP + H+ + 3'-Phosphoadenylyl sulfate  (cytosol)
   Genes: WP_036754320.1 or WP_036755614.1

10. Phosphoadenylyl-sulfate reductase (thioredoxin), EC 1.8.4.8
   3'-Phosphoadenylyl sulfate + Reduced thioredoxin => 2 H+ + Adenosine 3',5'-bisphosphate + Sulfite + Oxidized thioredoxin  (cytosol)
   Genes: WP_036750451.1 or WP_036755584.1 or WP_036757470.1 or (WP_036750451.1 and WP_036755584.1) or (WP_036755584.1 and WP_036757470.1)

11. 3',5'-bisphosphate nucleotidase, EC 3.1.3.7
   H2O + Adenosine 3',5'-bisphosphate => AMP + Phosphate  (cytosol)
   Genes: WP_036755617.1

12. Phosphoadenylyl-sulfate reductase (glutaredoxin), EC 1.8.4.8
   Glutaredoxin (reduced) + 3'-Phosphoadenylyl sulfate => Glutaredoxin (oxidized) + 2 H+ + Adenosine 3',5'-bisphosphate + Sulfite  (cytosol)
   Genes: WP_036749153.1 or WP_036755584.1 or (WP_036749153.1 and WP_036755584.1)

13. Serine O-acetyltransferase, EC 2.3.1.30
   Acetyl-CoA + L-Serine <=> O-Acetyl-L-serine + CoA  (cytosol)
   Genes: WP_036754811.1

14. O-acetyl-L-serine sulfhydrylase, EC 2.5.1.47
   O-Acetyl-L-serine + Thiosulfate => Acetate + S-Sulfo-L-cysteine  (cytosol)
   Genes: WP_036748476.1 or WP_036755728.1

Subsystem: Cysteine Metabolism